MapMan bin: Vesicle trafficking > endocytic trafficking > Retromer-mediated protein recycling > regulatory factor (SNX1)
Species: Salvia bowleyana
Database: MapMan bin assignment (PLAZA 5.0)
Identifier: 22.4.2.2
Parent bin: Vesicle trafficking > endocytic trafficking > Retromer-mediated protein recycling

Genes assigned to this bin (1):
- SalBow3G0486
